Glyoxylate and dicarboxylate metabolism in Kluyveromyces lactis
Subsystem of ecModel_batch_curated (Yeast-Species-GEMs, ec_Kluyveromyces_lactis_GEM), a genome-scale metabolic model of Kluyveromyces lactis. It holds 46 reactions and 27 genes.

1. methylisocitrate lyase, EC 4.1.3.30
   (2S,3R)-3-hydroxybutane-1,2,3-tricarboxylic acid => pyruvate + succinate  (mitochondrion)
   Genes: ICL2 [Q6CNB1_KLULA]

2. pyruvate dehydrogenase (No1)
   CoA [mitochondrion] + NAD [mitochondrion] + pyruvate [mitochondrion] + 3.9739e-06 prot_Q6CR80 [cytoplasm] + 3.9739e-06 prot_O13366 [cytoplasm] + 3.9739e-06 prot_Q6CKM3 [cytoplasm] + 3.9739e-06 prot_Q6CL95 [cytoplasm] + 3.9739e-06 prot_Q6CNU8 [cytoplasm] => acetyl-CoA [mitochondrion] + CO2 [mitochondrion] + NADH [mitochondrion]
   Genes: PDB1 [Q6CKM3_KLULA] and PDA1 [ODPA_KLULA] and LPD1 [Q6CR80_KLULA] and PDX1 [Q6CNU8_KLULA] and LAT1 [Q6CL95_KLULA]

3. acetyl-CoA C-acetyltransferase, EC 2.3.1.9
   2 acetyl-CoA => acetoacetyl-CoA + CoA  (mitochondrion)
   Genes: ERG10 [Q6CR40_KLULA]

4. acetyl-CoA C-acetyltransferase (reversible), EC 2.3.1.9
   acetoacetyl-CoA + CoA => 2 acetyl-CoA  (mitochondrion)
   Genes: ERG10 [Q6CR40_KLULA]

5. citrate synthase, EC 2.3.3.1
   acetyl-CoA + H2O + oxaloacetate => citrate + CoA + H+  (mitochondrion)
   Genes: CIT1 [F2Z606_KLULA] or CIT3 [Q6CN97_KLULA]

6. citrate to cis-aconitate(3-), EC 4.2.1.3
   citrate => cis-aconitate + H2O  (mitochondrion)
   Genes: ACO1 [YLR304C]

7. cis-aconitate(3-) to isocitrate, EC 4.2.1.3
   cis-aconitate + H2O => isocitrate  (mitochondrion)
   Genes: ACO1 [YLR304C]

8. cis-aconitate(3-) to isocitrate (reversible), EC 4.2.1.3
   isocitrate => cis-aconitate + H2O  (mitochondrion)
   Genes: ACO1 [YLR304C]

9. citrate to cis-aconitate(3-) (reversible), EC 4.2.1.3
   cis-aconitate + H2O => citrate  (mitochondrion)
   Genes: ACO1 [YLR304C]

10. catalase (No1)
   2 hydrogen peroxide + 3.268e-10 prot_Q6CQS8 => 2 H2O + oxygen  (cytoplasm)
   Genes: CTT1 [Q6CQS8_KLULA]

11. catalase (No1)
   2 hydrogen peroxide [peroxisome] + 3.268e-10 prot_Q6CR58 [cytoplasm] => 2 H2O [peroxisome] + oxygen [peroxisome]
   Genes: CTA1 [Q6CR58_KLULA]

12. glutamine synthetase (No1)
   ammonium + ATP + L-glutamate + 5.2709e-06 prot_Q874T6 => ADP + H+ + L-glutamine + phosphate  (cytoplasm)
   Genes: GLN1 [GLNA_KLULA]

13. malate synthase (No1)
   acetyl-CoA [peroxisome] + glyoxylate [peroxisome] + H2O [peroxisome] + 1.7253e-06 prot_Q6CIU4 [cytoplasm] => (S)-malate [peroxisome] + CoA [peroxisome] + H+ [peroxisome]
   Genes: MLS1 [Q6CIU4_KLULA]

14. malate dehydrogenase, peroxisomal (No1)
   (S)-malate [peroxisome] + NAD [peroxisome] + 1.5432e-05 prot_Q6CJP3 [cytoplasm] => H+ [peroxisome] + NADH [peroxisome] + oxaloacetate [peroxisome]
   Genes: MDH3 [Q6CJP3_KLULA]

15. citrate synthase, peroxisomal, EC 2.3.3.16
   acetyl-CoA + H2O + oxaloacetate => citrate + CoA + H+  (peroxisome)
   Genes: CIT2 [YCR005C]

16. malate dehydrogenase, peroxisomal (reversible) (No1)
   H+ [peroxisome] + NADH [peroxisome] + oxaloacetate [peroxisome] + 3.2413e-08 prot_Q6CJP3 [cytoplasm] => (S)-malate [peroxisome] + NAD [peroxisome]
   Genes: MDH3 [Q6CJP3_KLULA]

17. tetrahydrofolate aminomethyltransferase (No1)
   5,10-methenyl-THF [mitochondrion] + H2O [mitochondrion] + 3.0899e-07 prot_Q6CR09 [cytoplasm] + 3.0899e-07 prot_Q6CR80 [cytoplasm] + 3.0899e-07 prot_Q6CW56 [cytoplasm] + 3.0899e-07 prot_Q6CY31 [cytoplasm] => 5-formyltetrahydrofolic acid [mitochondrion] + H+ [mitochondrion]
   Genes: GCV3 [Q6CY31_KLULA] and GCV1 [Q6CW56_KLULA] and LPD1 [Q6CR80_KLULA] and GCV2 [Q6CR09_KLULA]

18. 2-methylcitrate synthase, EC 2.3.3.1
   H2O + oxaloacetate + propionyl-CoA => 2-methylcitrate + CoA + H+  (mitochondrion)
   Genes: CIT3 [Q6CN97_KLULA]

19. acetyl-CoA C-acetyltransferase, EC 2.3.1.9
   2 acetyl-CoA => acetoacetyl-CoA + CoA  (cytoplasm)
   Genes: ERG10 [Q6CR40_KLULA]

20. acetyl-CoA C-acetyltransferase (reversible), EC 2.3.1.9
   acetoacetyl-CoA + CoA => 2 acetyl-CoA  (cytoplasm)
   Genes: ERG10 [Q6CR40_KLULA]

21. malate synthase (No1)
   acetyl-CoA + glyoxylate + H2O + 1.7253e-06 prot_Q6CIU4 => (S)-malate + CoA + H+  (cytoplasm)
   Genes: MLS1 [Q6CIU4_KLULA]

22. malate dehydrogenase, cytoplasmic, EC 1.1.1.37
   (S)-malate + NAD => H+ + NADH + oxaloacetate  (cytoplasm)
   Genes: MDH2 [Q6CP51_KLULA]

23. malate dehydrogenase, cytoplasmic (reversible), EC 1.1.1.37
   H+ + NADH + oxaloacetate => (S)-malate + NAD  (cytoplasm)
   Genes: MDH2 [Q6CP51_KLULA]

24. alanine glyoxylate aminotransferase, EC 2.6.1.44
   glyoxylate + L-alanine => L-glycine + pyruvate  (cytoplasm)
   Genes: AGX1 [Q6CKQ2_KLULA]

25. glycine hydroxymethyltransferase (reversible), EC 2.1.2.1
   5,10-methylenetetrahydrofolate + H2O + L-glycine => L-serine + THF  (cytoplasm)
   Genes: SHM2 [YLR058C]

26. glycine hydroxymethyltransferase, EC 2.1.2.1
   L-serine + THF => 5,10-methylenetetrahydrofolate + H2O + L-glycine  (cytoplasm)
   Genes: SHM2 [YLR058C]

27. citrate to cis-aconitate(3-), cytoplasmic, EC 4.2.1.3
   citrate => cis-aconitate + H2O  (cytoplasm)
   Genes: ACO1 [YLR304C]

28. cis-aconitate(3-) to isocitrate, EC 4.2.1.3
   cis-aconitate + H2O => isocitrate  (cytoplasm)
   Genes: ACO1 [YLR304C]

29. cis-aconitate(3-) to isocitrate (reversible), EC 4.2.1.3
   isocitrate => cis-aconitate + H2O  (cytoplasm)
   Genes: ACO1 [YLR304C]

30. citrate to cis-aconitate(3-), cytoplasmic (reversible), EC 4.2.1.3
   cis-aconitate + H2O => citrate  (cytoplasm)
   Genes: ACO1 [YLR304C]

31. isocitrate lyase (No1)
   isocitrate + 3.2951e-05 prot_Q8NJ72 => glyoxylate + succinate  (cytoplasm)
   Genes: ICL1 [ACEA_KLULA]

32. glycine cleavage system (No1)
   L-glycine [mitochondrion] + NAD [mitochondrion] + THF [mitochondrion] + 3.0899e-07 prot_Q6CR09 [cytoplasm] + 3.0899e-07 prot_Q6CR80 [cytoplasm] + 3.0899e-07 prot_Q6CW56 [cytoplasm] + 3.0899e-07 prot_Q6CY31 [cytoplasm] => 5,10-methylenetetrahydrofolate [mitochondrion] + ammonium [mitochondrion] + CO2 [mitochondrion] + NADH [mitochondrion]
   Genes: GCV3 [Q6CY31_KLULA] and GCV1 [Q6CW56_KLULA] and LPD1 [Q6CR80_KLULA] and GCV2 [Q6CR09_KLULA]

33. glycine hydroxymethyltransferase (reversible) (No1)
   5,10-methylenetetrahydrofolate [mitochondrion] + H2O [mitochondrion] + L-glycine [mitochondrion] + 1.7581e-05 prot_Q6CLQ5 [cytoplasm] => L-serine [mitochondrion] + THF [mitochondrion]
   Genes: SHM1 [GLYM_KLULA]

34. glycine hydroxymethyltransferase (No1)
   L-serine [mitochondrion] + THF [mitochondrion] + 1.8519e-05 prot_Q6CLQ5 [cytoplasm] => 5,10-methylenetetrahydrofolate [mitochondrion] + H2O [mitochondrion] + L-glycine [mitochondrion]
   Genes: SHM1 [GLYM_KLULA]

35. glycine-cleavage complex (lipoamide) (No1)
   H+ [mitochondrion] + L-glycine [mitochondrion] + lipoamide [mitochondrion] + 4.2801e-07 prot_Q6CR09 [cytoplasm] + 4.2801e-07 prot_Q6CR80 [cytoplasm] + 4.2801e-07 prot_Q6CW56 [cytoplasm] + 4.2801e-07 prot_Q6CY31 [cytoplasm] => CO2 [mitochondrion] + S(8)-aminomethyldihydrolipoamide [mitochondrion]
   Genes: GCV3 [Q6CY31_KLULA] and GCV1 [Q6CW56_KLULA] and LPD1 [Q6CR80_KLULA] and GCV2 [Q6CR09_KLULA]

36. glycine-cleavage system (lipoamide) (No1)
   S(8)-aminomethyldihydrolipoamide [mitochondrion] + THF [mitochondrion] + 3.0899e-07 prot_Q6CR09 [cytoplasm] + 3.0899e-07 prot_Q6CR80 [cytoplasm] + 3.0899e-07 prot_Q6CW56 [cytoplasm] + 3.0899e-07 prot_Q6CY31 [cytoplasm] => 5,10-methylenetetrahydrofolate [mitochondrion] + ammonium [mitochondrion] + dihydrolipoamide [mitochondrion]
   Genes: GCV3 [Q6CY31_KLULA] and GCV1 [Q6CW56_KLULA] and LPD1 [Q6CR80_KLULA] and GCV2 [Q6CR09_KLULA]

37. glycine-cleavage complex (lipoamide) (arm)
   dihydrolipoamide + NAD => pmet_r_0505  (mitochondrion)
   Genes: (GCV3 [Q6CY31_KLULA] and GCV1 [Q6CW56_KLULA] and LPD1 [Q6CR80_KLULA] and GCV2 [Q6CR09_KLULA]) or (KGD2 [Q6CQK0_KLULA] and LPD1 [Q6CR80_KLULA] and KGD1 [Q6CLA7_KLULA])

38. glycine-cleavage complex (lipoamide) (No1)
   3.0899e-07 prot_Q6CR09 [cytoplasm] + 3.0899e-07 prot_Q6CR80 [cytoplasm] + 3.0899e-07 prot_Q6CW56 [cytoplasm] + 3.0899e-07 prot_Q6CY31 [cytoplasm] + pmet_r_0505 [mitochondrion] => H+ [mitochondrion] + lipoamide [mitochondrion] + NADH [mitochondrion]
   Genes: GCV3 [Q6CY31_KLULA] and GCV1 [Q6CW56_KLULA] and LPD1 [Q6CR80_KLULA] and GCV2 [Q6CR09_KLULA]

39. oxoglutarate dehydrogenase (lipoamide) (No1)
   2-oxoglutarate [mitochondrion] + H+ [mitochondrion] + lipoamide [mitochondrion] + 4.2801e-07 prot_Q6CR80 [cytoplasm] + 4.2801e-07 prot_Q6CLA7 [cytoplasm] + 4.2801e-07 prot_Q6CQK0 [cytoplasm] => CO2 [mitochondrion] + S(8)-succinyldihydrolipoamide [mitochondrion]
   Genes: KGD2 [Q6CQK0_KLULA] and LPD1 [Q6CR80_KLULA] and KGD1 [Q6CLA7_KLULA]

40. oxoglutarate dehydrogenase (dihydrolipoamide S-succinyltransferase) (No1)
   CoA [mitochondrion] + S(8)-succinyldihydrolipoamide [mitochondrion] + 3.0899e-07 prot_Q6CR80 [cytoplasm] + 3.0899e-07 prot_Q6CLA7 [cytoplasm] + 3.0899e-07 prot_Q6CQK0 [cytoplasm] => dihydrolipoamide [mitochondrion] + succinyl-CoA [mitochondrion]
   Genes: KGD2 [Q6CQK0_KLULA] and LPD1 [Q6CR80_KLULA] and KGD1 [Q6CLA7_KLULA]

41. glycine-cleavage complex (lipoamide) (No2)
   3.0899e-07 prot_Q6CR80 [cytoplasm] + pmet_r_0505 [mitochondrion] + 3.0899e-07 prot_Q6CLA7 [cytoplasm] + 3.0899e-07 prot_Q6CQK0 [cytoplasm] => H+ [mitochondrion] + lipoamide [mitochondrion] + NADH [mitochondrion]
   Genes: KGD2 [Q6CQK0_KLULA] and LPD1 [Q6CR80_KLULA] and KGD1 [Q6CLA7_KLULA]

42. glycine-cleavage complex (lipoylprotein) (No1)
   H+ [mitochondrion] + L-glycine [mitochondrion] + lipoylprotein [mitochondrion] + 3.0899e-07 prot_Q6CR09 [cytoplasm] + 3.0899e-07 prot_Q6CR80 [cytoplasm] + 3.0899e-07 prot_Q6CW56 [cytoplasm] + 3.0899e-07 prot_Q6CY31 [cytoplasm] => CO2 [mitochondrion] + S(8)-aminomethyldihydrolipoylprotein [mitochondrion]
   Genes: GCV3 [Q6CY31_KLULA] and GCV1 [Q6CW56_KLULA] and LPD1 [Q6CR80_KLULA] and GCV2 [Q6CR09_KLULA]

43. glycine-cleavage complex (lipoylprotein) (No1)
   S(8)-aminomethyldihydrolipoylprotein [mitochondrion] + THF [mitochondrion] + 3.0899e-07 prot_Q6CR09 [cytoplasm] + 3.0899e-07 prot_Q6CR80 [cytoplasm] + 3.0899e-07 prot_Q6CW56 [cytoplasm] + 3.0899e-07 prot_Q6CY31 [cytoplasm] => 5,10-methylenetetrahydrofolate [mitochondrion] + ammonium [mitochondrion] + dihydrolipoylprotein [mitochondrion]
   Genes: GCV3 [Q6CY31_KLULA] and GCV1 [Q6CW56_KLULA] and LPD1 [Q6CR80_KLULA] and GCV2 [Q6CR09_KLULA]

44. glycine-cleavage complex (lipoylprotein) (No1)
   dihydrolipoylprotein [mitochondrion] + NAD [mitochondrion] + 3.0899e-07 prot_Q6CR09 [cytoplasm] + 3.0899e-07 prot_Q6CR80 [cytoplasm] + 3.0899e-07 prot_Q6CW56 [cytoplasm] + 3.0899e-07 prot_Q6CY31 [cytoplasm] => H+ [mitochondrion] + lipoylprotein [mitochondrion] + NADH [mitochondrion]
   Genes: GCV3 [Q6CY31_KLULA] and GCV1 [Q6CW56_KLULA] and LPD1 [Q6CR80_KLULA] and GCV2 [Q6CR09_KLULA]

45. malate dehydrogenase (No1)
   (S)-malate [mitochondrion] + NAD [mitochondrion] + 1.5432e-05 prot_Q6CIK3 [cytoplasm] => H+ [mitochondrion] + NADH [mitochondrion] + oxaloacetate [mitochondrion]
   Genes: MDH1 [Q6CIK3_KLULA]

46. malate dehydrogenase (reversible) (No1)
   H+ [mitochondrion] + NADH [mitochondrion] + oxaloacetate [mitochondrion] + 3.2413e-08 prot_Q6CIK3 [cytoplasm] => (S)-malate [mitochondrion] + NAD [mitochondrion]
   Genes: MDH1 [Q6CIK3_KLULA]